Organism: Cercospora zeae-maydis SCOH1-5. Proteins placed by automatic annotation (unreviewed entries).

Other members. Genes: CERZMDRAFT_89625 (A0A6A6FWP8)

Pathway: dTTP biosynthesis (pyrimidine metabolism) in Cercospora zeae-maydis SCOH1-5.
